Glutathione metabolism in Kocuria marina
Subsystem of 223184.29 (emmamglass/ProbioticsAndWomensHealth), a genome-scale metabolic model of Kocuria marina. It holds 6 reactions and 9 genes.
The model file names no subsystems; reactions are grouped by the subsystem or pathway that their identifiers have in BiGG, VMH, KEGG or MetaCyc, so a group may be only a fragment of its pathway.
Gene identifiers with a prefix, such as esi:Exig_1269, appear to be sequence matches in KEGG and can belong to other species.

1. GLUTATHIONE PEROXIDASE 6 (rxn33349_c), EC 1.11.1.9
   H2O2 + 2 GSH => 2 H2O + Oxidized glutathione  (cytosol)
   Genes: esi:Exig_1269

2. Cytosol Aminopeptidase (rxn31689_c), EC 3.4.11.1, 3.4.11.2, 3.4.11.23
   R-S-Cysteinylglycine + H2O <=> R-S-Alanine + Glycine  (cytosol)
   Genes: kod:HBK84_06715 or kod:HBK84_07570 or kod:HBK84_05745

3. L-cysteinylglycine dipeptidase (rxn32991_c), EC 3.4.11.1, 3.4.11.2, 3.4.11.23
   Cys-Gly + H2O <=> Glycine + L-Cysteine  (cytosol)
   Genes: kod:HBK84_06715 or kod:HBK84_07570 or kod:HBK84_05745

4. Gamma-Glutamylcysteine Synthetase (rxn27893_c), EC 6.3.2.2
   ATP + L-Glutamate + L-Cysteine => gamma-Glutamylcysteine + ADP + Phosphate + H+  (cytosol)
   Genes: kod:HBK84_03625 or req:REQ_04660 or kod:HBK84_02565

5. Isocitrate Dehydrogenase (Nadp+) (rxn33806_c), EC 1.1.1.42
   NADP + Isocitrate => NADPH + CO2 + 2-Oxoglutarate  (cytosol)
   Genes: kii:KocCE7_04035

6. S-adenosylmethioninamine:cadaverine 3-aminopropyltransferase (rxn12049_c), EC 2.5.1.16
   Cadaverine + S-Adenosylmethioninamine <=> Aminopropylcadaverine + H+ + 5-Methylthioadenosine  (cytosol)
   Genes: pig:EGT29_20385

Genes: esi:Exig_1269, kod:HBK84_06715, kod:HBK84_07570, kod:HBK84_05745, kod:HBK84_03625, req:REQ_04660, kod:HBK84_02565, kii:KocCE7_04035, pig:EGT29_20385